Pyruvate metabolism in Lactobacillus amylovorus 30SC
Subsystem of AGORA2 Lactobacillus amylovorus 30SC, a genome-scale metabolic model of Lactobacillus amylovorus 30SC, version 2.01. It holds 16 reactions and 28 genes.
Reactions are grouped by the subsystem they have in other AGORA2 strains.

1. L-Citramalyl-CoA hydro-lyase (3SCITMCOAHL)
   (3S)-citramalyl-CoA(5-) <=> H2O + itaconyl-CoA(5-)  (cytoplasm)
   Genes: WP_013642600.1

2. acetaldehyde dehydrogenase (acetylating) (ACALD), EC 1.2.1.10
   Acetaldehyde + CoA + NAD+ <=> Acetyl-CoA + H+ + NADH  (cytoplasm)
   Genes: LAC30SC_RS02545

3. Acetyl-CoA:carbon-dioxide ligase (ADP-forming) (ACCOACL), EC 6.4.1.2
   Acetyl-CoA + Carboxybiotin-carboxyl-carrier protein => Holocarboxylase (biotin covalent bound to Lys residue of apoC) + Malonyl-CoA  (cytoplasm)
   Genes: LAC30SC_RS08485 and LAC30SC_RS08490

4. phosphotransacetylase (PTAr), EC 2.3.1.8
   Acetyl-CoA + phosphate <=> Acetyl phosphate + CoA  (cytoplasm)
   Genes: WP_049770873.1 or LAC30SC_RS03710

5. acetate kinase (ACKr), EC 2.7.2.1
   Acetate + ATP <=> Acetyl phosphate + ADP  (cytoplasm)
   Genes: LAC30SC_RS09900 or WP_013641701.1 or LAC30SC_RS02575 or WP_013641565.1 or LAC30SC_RS03870 or WP_013642541.1

6. (R)-Acetoin racemase (ACTNR)
   (R)-Acetoin <=> (S)-Acetoin  (cytoplasm)
   Genes: WP_013642171.1 or LAC30SC_RS07180

7. alcohol dehydrogenase (glycerol) (ALCD19), EC 1.1.1.1
   D-Glyceraldehyde + H+ + NADH <=> Glycerol + NAD+  (cytoplasm)
   Genes: LAC30SC_RS02545 or LAC30SC_RS04465

8. D-Lactate dehydrogenase irreversible (D_LACD), EC 1.1.2.4, 1.1.2.5
   2 Ferricytochrome c + D-lactate => 2 Ferrocytochrome C + 2 H+ + Pyruvate  (cytoplasm)
   Genes: LAC30SC_RS00230

9. D-Lactate Dehydrogenase (LDH_D), EC 1.1.1.28
   D-lactate + NAD+ <=> H+ + NADH + Pyruvate  (cytoplasm)
   Genes: LAC30SC_RS00230 or LAC30SC_RS00230

10. pyruvate oxidase (PYROX), EC 1.2.3.3
   H+ + O2 + phosphate + Pyruvate => Acetyl phosphate + CO2 + Hydrogen peroxide  (cytoplasm)
   Genes: LAC30SC_RS10375 or WP_013642616.1

11. D-lactate dehydrogenase (LDH_D2), EC 1.1.2.4
   D-lactate + Ubiquinone-8 => Pyruvate + Ubiquinol-8  (cytoplasm)
   Genes: LAC30SC_RS00230

12. L-Lactate dehydrogenase, irreversible (L_LACD)
   2 Ferricytochrome c + L-lactate => 2 Ferrocytochrome C + 2 H+ + Pyruvate  (cytoplasm)
   Genes: WP_013641796.1 or LAC30SC_RS04660 or LAC30SC_RS01285 or WP_013438386.1 or LAC30SC_RS08000 or WP_013437112.1

13. L-Lactate dehydrogenase (ubiquinone) (L_LACD2), EC 1.1.2.3
   L-lactate + Ubiquinone-8 => Pyruvate + Ubiquinol-8  (cytoplasm)
   Genes: LAC30SC_RS04660 or WP_013641796.1 or LAC30SC_RS01285 or WP_013437112.1 or LAC30SC_RS08000 or WP_013438386.1

14. L-Lactate dehydrogenase (menaquinone) (L_LACD3), EC 1.1.2.3
   L-lactate + Menaquinone 8 => Menaquinol 8 + Pyruvate  (cytoplasm)
   Genes: LAC30SC_RS04660 or WP_013641796.1 or LAC30SC_RS01285 or LAC30SC_RS08000 or WP_013438386.1 or WP_013437112.1

15. phosphoenolpyruvate carboxylase, reversible (PPCr), EC 4.1.1.31
   H+ + Oxaloacetate + phosphate <=> CO2 + H2O + Phosphoenolpyruvate  (cytoplasm)
   Genes: LAC30SC_RS05805 or WP_013641964.1

16. Pyrophosphate:acetate phosphotransferase (PPIACPT)
   Acetate + Diphosphate => Acetyl phosphate + phosphate  (cytoplasm)
   Genes: WP_013438108.1 or LAC30SC_RS06755